# Amino acid metabolism > biosynthesis > glutamate family > glutamate-derived amino acids > proline > main pathway > pyrroline-5-carboxylate reductase

Organism: Durio zibethinus
Source: MapMan bin assignment (PLAZA 5.0)

Genes assigned to this bin (2):
- Duzib056G0002
- Duzib093G1609

Identifier: 4.1.1.1.4.1.2
Parent bin: Amino acid metabolism > biosynthesis > glutamate family > glutamate-derived amino acids > proline > main pathway
